Cobalamin transport and metabolism - Methylocella tundrae
KEGG pathway mtun04980
Organism: Methylocella tundrae (Prokaryotes > Bacteria > Alphaproteobacteria > Methylocella)
Genes are placed on KEGG's reference pathway by orthology. The organism may not use every step.
Class: Organismal Systems > Digestive system

[Interactions and regulation (reference wiring, genes placed by orthology)]
- MTUNDRAET4_0351 [MMAB] activates Cob(II)alamin by binding.
- Cobamide coenzyme activates MTUNDRAET4_0007.1 [MUT]/MTUNDRAET4_0009.1 [MUT]/MTUNDRAET4_0010.1 [MUT].

[Genes]
- MTUNDRAET4_0351: Cob(I)yrinic acid a,c-diamide adenosyltransferase [K00798; EC 2.5.1.17]
- MTUNDRAET4_0007.1: Methylmalonyl-CoA mutase small subunit (fragment) [K01847; EC 5.4.99.2]
- MTUNDRAET4_0009.1: protein of unknown function [K01847; EC 5.4.99.2]
- MTUNDRAET4_0010.1: methylmalonyl-CoA mutase (fragment) [K01847; EC 5.4.99.2]
